7,8-dihydroneopterin triphosphate biosynthesis in Pycnonotus jocosus

Class: Cofactor biosynthesis. Proteins placed by automatic annotation (unreviewed entries).

Sub-pathway: 7,8-dihydroneopterin triphosphate from GTP
Step 1 of 1: GTP cyclohydrolase I (EC 3.5.4.16). Genes: Gch1 (PYCJOC_R03007, A0A7L2NJI4)
  GTP + H2O = 7,8-dihydroneopterin 3'-triphosphate + formate + H(+) [RHEA:17473]
